Organism: Bartonella schoenbuchensis m07a. Proteins placed by automatic annotation (unreviewed entries).

Sub-pathway: AMP from ADP
Step 1 of 1: adenylate kinase (EC 2.7.4.3). Genes: adk (m07a_07380, N6VLC8)
  AMP + ATP = 2 ADP [RHEA:12973]

Pathway: AMP biosynthesis via salvage pathway (purine metabolism) in Bartonella schoenbuchensis m07a.
